One subsystem of EMBL GEMs Salinispira pacifica L21 RPul D2, a genome-scale metabolic model of Salinispira pacifica L21 RPul D2: 3 reactions and 2 genes.
The model file names no subsystems; reactions are grouped by the subsystem or pathway that their identifiers have in BiGG, VMH, KEGG or MetaCyc, so a group may be only a fragment of its pathway.

1. Starch hydrolysis by alpha-1,4-amylase and alpha-1,6 pullulanase
   499 H2O + Starch n=1200 repeat units (300 repeat units amylose, 900 repeat units amylopectin, corresponds to potatoe starch) → 100 D-Glucose + 100 Maltose + 300 Maltotriose  (extracellular space)
   Genes: WP_024266480.1 and WP_024266499.1

2. Amylose hydrolysis by alpha-1,4-amylase
   199 H2O + Amylose (n=300 repeat units, alpha-1,4-glc) → 100 D-Glucose + 100 Maltose  (extracellular space)
   Genes: WP_024266480.1

3. Pullulane hydrolysis by alpha-1,6 pullulanase and ?
   399 H2O + Pullulan (n=1200 repeat units, alpha-1,4 and alph-1,6 bounds) → 400 Maltotriose  (extracellular space)
   Genes: WP_024266499.1

Genes: WP_024266480.1, WP_024266499.1

Subsystem: Starch metabolism